Alpha 6 beta 4 signaling
Mus musculus pathway, WikiPathways WP244
This pathway was inferred from Homo sapiens pathway WP244.gpml (WP244_r140866) with a 100.0% conversion rate.
Classified as: integrin mediated signaling pathway; signaling pathway

The integrin alpha6beta4 was discovered in the late 1980s by two different groups and was called either alphaEbeta4 or Ic-Ic binding protein (Ic-IcBP) (1,2). The alpha6beta4 integrin is a component of Hemidesmosomes (HDs) (3, 4,5). Increased expression of alphaEbeta4 and changes in its distribution is found to be correlated with increased aggressiveness of tumors and poor prognosis (6, 7). Although integrin alpha6beta4, can interact with different laminin isoforms, its preferred ligand in the epidermal BM is laminin-5 (8, 9). The beta4 integrin is a large protein and has a cytoplasmic domain of more than 1000 amino acids (10, 11). This domain contains a Na-Ca exchanger (CalX) motif followed by two pairs of type III fibronectin (FNIII) domains separated by a connecting segment (CS). It is found to associate with the intermediate filament system through plectin and BP230, which are components of hemidesmosomes (12,13,14). Interaction of intgrin beta4 with components of hemidesmosomes including plectin, BP230 and BP180 is found to be important in signaling events associated with cell growth, survival, and migration under physiological and pathological conditions.

Studies have shown that beta4 can regulate keratinocyte migration both positively and negatively (15,16,17,18). It is also found to regulate cell survival in keratinocytes in cell culture systems under stress in a PI3K/Akt pathway dependent manner (19,18). However, alpha6beta4 was not found to have any effect on keratinocyte survival in vivo (20, 18, 16). Apart from its effects on keratinocytes, evidence suggests that integrin alpha6beta4 is important in cancer cell invasion (21,22,23,24) and survival (25,26,27,28,16,29). The cancer cell invasion is regulated through a IRS/PI3K dependent process while the effect on carcinoma cell survival in a PI3K/Akt and dependent manner. Activation of the transcription factors NFkappaB and NF-IL6 in a p38Mapk dependent pathway and subsequent activation of IL6 gene expression was shown to be mechanism of alpha6beta4 induced survival of thymocytes and proliferation of thymic epithelial cells (27,30). Integrin alpha6beta4 is also known activate the Ras/Raf/MEK/ERK cascade which is found to be involved in the regulation of cell cycle (31,32,33,34).
NetPath (http://www.netpath.org) is a collaborative project between PandeyLab at Johns Hopkins University (http://pandeylab.igm.jhmi.edu) and the Institute of Bioinformatics (http://www.ibioinformatics.org).  If you use this pathway, please cite the NetPath website until the pathway is published.

Steps of the pathway:
- Itgb4 -> Ptk2 + Ptpn11 + Shc1 + Deubiquitination + Ubiquitination + Sumoylation + Transport + Dephosphorylation + Acetylation + Phosphorylation + Deacetylation + Desumoylation + Methylation + Inhibition + Protein-protein interaction + PM (this step inhibits Inhibition; this step -> Positive regulation of gene expression (transcription/translation); this step -> Positive regulation of gene expression (transcription/translation); Activation of alpha6 beta 4 integrin leads to the interaction of FAK with β4 integrin subunit in HUVECs cells.)
- Itgb4 -> Rac1 + Rhoa + Irs1 (dashed line)
- Ptk2 -> Grb2
- Grb2 -> Sos1
- Sos1 -> Hras {GTP} (dashed line; Alpha 6 beta 4 ligation induces the activation of H-ras)
- Hras {GTP} -> Mapk1 (dashed line; Alpha 6 beta 4 ligation induces the activation of ERK1/2)
- Rac1 -> Cofilin (dashed line)
- Cofilin -> Regulation of (dashed line)
- Ptpn11 -> Src {P} (dashed line)
- Src {P} -> Ptk2 (Alpha 6 beta 4 integrin induces the association and recruitment of src to the FAK involved focal adhesion complex.; SRC phosphorylates PTK2 at the Tyr925 site in B16-F10 cells.)
- Src {P} -> Gab1 {P} (dashed line)
- Src {P} -> Mapk14 (dashed line)
- Shc1 -> Grb2 (SHC1 interacts with GRB2 in primary human keratinocytes and A431 cells.)
- Rhoa -> Regulation of (dashed line)
- Prkcd -> Itgb4 (with Prkca)
- Irs2 -> Pik3r1 (PIK3R1 interacts with IRS1 in MDA-MB-435 cells.; PIK3R1 interacts with IRS2 in MDA-MB-435 cells. IRS proteins contain several PI3K binding sites, and involved in the activation of PI3K.)
- Pik3r2 -> Akt1 {P} (dashed line; PIK3R1 phosphorylates AKT1 upon stimulation of beta4 integrin receptor in A431 cells.)
- Akt1 {P} -> Mtor (dashed line)
- Mtor -> Eif4ebp1

Gene products (33): Itgb4, Mapk14, Ptk2, Mtor, Mapk1, Irs2, Itga6, Prkcd, Mapk3, Gab1, Lama2, Lamb1, Akt1, Eif4ebp1, Lama5, Lamc1, Ptpn11, Lamc2, Pik3r2, Lama3, Sos1, Lamb2, Irs1, Grb2, Rhoa, Rac1, Lama1, Shc1, Lamb3, Pik3r1, Src, Hras, Prkca

Diagram labels: LEGEND; Label; Protein; mRNA; Enzyme complex; Protein - protein dissociation; Leads to through unknown mechanism; Negative regulation of gene expression; Auto catalysis; Demethylation; Palmitoylation; Proteolytic cleavage; Induced catalysis; Induced activation; Small molecule; Molecule; Translocation; Plasma membrane; Cytoplasm; Extracellular; Endosome; Endoplasmic reticulum; Golgi apparatus; Mitochondrion; Nucleus
Notes on components:
- Itga6: ITGB4 interacts with ITGA6 in PA-JEB keratinocytes, 804G cells,MDA-MB-435 cells and HUVECs.
References:
- Kandasamy K et al. (2010) NetPath: a public resource of curated signal transduction pathways. Genome Biol. PMID 20067622